Organism: Plectonema cf. radiosum LEGE 06105. Proteins placed by automatic annotation (unreviewed entries).

Sub-pathway: agmatine from L-arginine
Step 1 of 1: arginine decarboxylase (EC 4.1.1.19). Genes: speA (IQ247_12260, A0A8J7JUH8)
  L-arginine + H(+) = agmatine + CO2 [RHEA:17641]

Pathway: agmatine biosynthesis (amine and polyamine biosynthesis) in Plectonema cf. radiosum LEGE 06105.
